Organism: Chlorobium ferrooxidans DSM 13031. Proteins placed by automatic annotation (unreviewed entries).

Sub-pathway: menaquinol from 1,4-dihydroxy-2-naphthoate
Step 1 of 2: 1,4-dihydroxy-2-naphthoate polyprenyltransferase (EC 2.5.1.74). Genes: menA (CferDRAFT_1146, Q0YS50)
  an all-trans-polyprenyl diphosphate + 1,4-dihydroxy-2-naphthoate + H(+) = a 2-demethylmenaquinol + CO2 + diphosphate [RHEA:26478]
Step 2 of 2: demethylmenaquinone methyltransferase (EC 2.1.1.163). Genes: menG (CferDRAFT_0988, Q0YRZ9)
  a 2-demethylmenaquinol + S-adenosyl-L-methionine = a menaquinol + S-adenosyl-L-homocysteine + H(+) [RHEA:42640]

Not placed at a step:
Member: o-succinylbenzoate synthase (EC 4.2.1.113). Genes: menC (CferDRAFT_2107, Q0YUC8)
  (1R,6R)-6-hydroxy-2-succinyl-cyclohexa-2,4-diene-1-carboxylate = 2-succinylbenzoate + H2O [RHEA:10196]
Member: isochorismate synthase (EC 5.4.4.2). Genes: menF (CferDRAFT_2101, Q0YUD5)
  chorismate = isochorismate [RHEA:18985]
Member: 2-succinyl-5-enolpyruvyl-6-hydroxy-3-cyclohexene-1-carboxylic-acid synthase (EC 2.2.1.9). Genes: menD (CferDRAFT_2102, Q0YUD4)
  isochorismate + 2-oxoglutarate + H(+) = 5-enolpyruvoyl-6-hydroxy-2-succinyl-cyclohex-3-ene-1-carboxylate + CO2 [RHEA:25593]
Member: 2-succinyl-6-hydroxy-2,4-cyclohexadiene-1-carboxylate synthase (EC 4.2.99.20). Genes: menH (CferDRAFT_2105, Q0YUD0)
  5-enolpyruvoyl-6-hydroxy-2-succinyl-cyclohex-3-ene-1-carboxylate = (1R,6R)-6-hydroxy-2-succinyl-cyclohexa-2,4-diene-1-carboxylate + pyruvate [RHEA:25597]
Member: 1,4-dihydroxy-2-naphthoyl-CoA synthase (EC 4.1.3.36). Genes: menB (CferDRAFT_2106, Q0YUC9)
  2-succinylbenzoyl-CoA + H(+) = 1,4-dihydroxy-2-naphthoyl-CoA + H2O [RHEA:26562]

Pathway: menaquinone biosynthesis (quinol/quinone metabolism) in Chlorobium ferrooxidans DSM 13031.
